Organism: Alkalitalea saponilacus. Proteins placed by automatic annotation (unreviewed entries).

Member: thymidylate synthase (EC 2.1.1.45). Genes: thyA (SAMN03080601_00043, A0A1T5A293)
  dUMP + (6R)-5,10-methylene-5,6,7,8-tetrahydrofolate = 7,8-dihydrofolate + dTMP [RHEA:12104]

Pathway: dTTP biosynthesis (pyrimidine metabolism) in Alkalitalea saponilacus.
